paraoxon degradation in Hypericibacter adhaerens
Subsystem of Hypericibacter-adhaerens (paromita98/RECONSTRUCTION-OF-GENOME-SCALE-METABOLIC-MODEL), a genome-scale metabolic model of Hypericibacter adhaerens. It holds 3 reactions and 2 genes.

1. rxn03721, EC 3.1.8.1
   H2O + DNTP <=> H+ + PNP + DETP  (cytosol)
   Genes: NZ_CP042582_1_2019455_2018775 or NZ_CP042582_1_2929175_2928288

2. rxn03837, EC 3.1.8.1
   H2O + Paraoxon <=> H+ + PNP + Diethylphosphoric acid  (cytosol)
   Genes: NZ_CP042582_1_2019455_2018775 or NZ_CP042582_1_2929175_2928288

3. rxn11584, EC 3.1.8.1
   H2O + Aryl dialkyl phosphate <=> H+ + Phenol + Dialkyl phosphate  (cytosol)
   Genes: NZ_CP042582_1_2019455_2018775 or NZ_CP042582_1_2929175_2928288

Genes: NZ_CP042582_1_2019455_2018775, NZ_CP042582_1_2929175_2928288